O-Antigen nucleotide sugar biosynthesis - Pseudoduganella umbonata
KEGG pathway mum00541
Organism: Pseudoduganella umbonata (Prokaryotes > Bacteria > Betaproteobacteria > Pseudoduganella)
Genes are placed on KEGG's reference pathway by orthology. The organism may not use every step.
Class: Metabolism > Glycan biosynthesis and metabolism

CMP-KDO biosynthesis, ribulose-5P => CMP-KDO (module M00063, complete in this genome):
Step 1: D-Ribulose 5-phosphate <=> D-Arabinose 5-phosphate. D-Arabinose 5-phosphate <=> D-Ribulose 5-phosphate (R01530, EC 5.3.1.13). Catalysed by arabinose-5-phosphate isomerase: FCL38_23030.
Step 2: D-Arabinose 5-phosphate => 3-Deoxy-D-manno-octulosonate 8-phosphate. 3-Deoxy-D-manno-octulosonate 8-phosphate + Orthophosphate <=> Phosphoenolpyruvate + D-Arabinose 5-phosphate + H2O (R03254, EC 2.5.1.55). Catalysed by 2-dehydro-3-deoxyphosphooctonate aldolase (KDO 8-P synthase): kdsA (FCL38_14270).
Step 3: 3-Deoxy-D-manno-octulosonate 8-phosphate => 3-Deoxy-D-manno-octulosonate. 3-Deoxy-D-manno-octulosonate 8-phosphate + H2O <=> 3-Deoxy-D-manno-octulosonate + Orthophosphate (R03350, EC 3.1.3.45). Catalysed by 3-deoxy-D-manno-octulosonate 8-phosphate phosphatase (KDO 8-P phosphatase): FCL38_23035.
Step 4: 3-Deoxy-D-manno-octulosonate => CMP-3-deoxy-D-manno-octulosonate. CTP + 3-Deoxy-D-manno-octulosonate <=> Diphosphate + CMP-3-deoxy-D-manno-octulosonate (R03351, EC 2.7.7.38). Catalysed by 3-deoxy-manno-octulosonate cytidylyltransferase (CMP-KDO synthetase): kdsB (FCL38_28025).

dTDP-L-Rha biosynthesis, Glc-1P => dTDP-L-Rha (module M00793, complete in this genome):
Step 1: D-Glucose 1-phosphate => dTDP-glucose. dTTP + D-Glucose 1-phosphate <=> Diphosphate + dTDP-glucose (R02328, EC 2.7.7.24). Catalysed by glucose-1-phosphate thymidylyltransferase: rfbA (FCL38_28240).
Step 2: dTDP-glucose => dTDP-4-oxo-6-deoxy-D-glucose. dTDP-glucose <=> dTDP-4-oxo-6-deoxy-D-glucose + H2O (R06513, EC 4.2.1.46). Catalysed by dTDP-glucose 4,6-dehydratase: rfbB (FCL38_28245).
Step 3: dTDP-4-oxo-6-deoxy-D-glucose <=> dTDP-4-dehydro-beta-L-rhamnose (R06514, EC 5.1.3.13). Catalysed by dTDP-4-dehydrorhamnose 3,5-epimerase: rfbC (FCL38_28235).
Step 4: dTDP-4-dehydro-beta-L-rhamnose => dTDP-L-rhamnose. dTDP-L-rhamnose + NADP+ <=> dTDP-4-dehydro-beta-L-rhamnose + NADPH + H+ (R02777, EC 1.1.1.133). Catalysed by dTDP-4-dehydrorhamnose reductase: rfbD (FCL38_28230).

UDP-GalNAcA biosynthesis, UDP-GlcNAc => UDP-GalNAcA (module M01036, complete in this genome):
Step 1: UDP-N-acetyl-alpha-D-glucosamine => UDP-N-acetyl-2-amino-2-deoxy-D-glucuronate. UDP-N-acetyl-alpha-D-glucosamine + 2 NAD+ + H2O <=> UDP-N-acetyl-2-amino-2-deoxy-D-glucuronate + 2 NADH + 2 H+ (R00421, EC 1.1.1.136). Catalysed by UDP-N-acetyl-D-glucosamine/UDP-N-acetyl-D-galactosamine dehydrogenase: FCL38_21580, FCL38_28200.
Step 2: UDP-N-acetyl-2-amino-2-deoxy-D-glucuronate <=> UDP-N-acetyl-D-galactosaminuronic acid (R08706, EC 5.1.3.45). Catalysed by UDP-N-acetylglucosamine/UDP-N-acetyl-alpha-D-glucosaminouronate 4-epimerase: FCL38_21585.
Step 3: From the substrate of step 1: UDP-N-acetyl-alpha-D-glucosamine <=> UDP-N-acetyl-D-galactosamine (R00418, EC 5.1.3.7). Catalysed by UDP-N-acetylglucosamine/UDP-N-acetyl-alpha-D-glucosaminouronate 4-epimerase: FCL38_21585.
Step 4: UDP-N-acetyl-D-galactosamine => UDP-N-acetyl-D-galactosaminuronic acid. UDP-N-acetyl-D-galactosamine + 2 NAD+ + H2O <=> UDP-N-acetyl-D-galactosaminuronic acid + 2 NADH + 2 H+ (R06894, EC 1.1.1.-). Catalysed by UDP-N-acetyl-D-glucosamine/UDP-N-acetyl-D-galactosamine dehydrogenase: FCL38_21580, FCL38_28200.

GDP-6-deoxy-Tal biosynthesis, GDP-Man => GDP-6-deoxy-Tal (module M01019, complete in this genome):
Step 1: GDP-mannose => GDP-4-dehydro-6-deoxy-D-mannose. GDP-mannose <=> GDP-4-dehydro-6-deoxy-D-mannose + H2O (R00888, EC 4.2.1.47). Catalysed by GDPmannose 4,6-dehydratase: gmd (FCL38_17355).
Step 2: GDP-4-dehydro-6-deoxy-D-mannose => GDP-6-deoxy-D-talose. GDP-6-deoxy-D-talose + NAD+ <=> GDP-4-dehydro-6-deoxy-D-mannose + NADH + H+ (R03396, EC 1.1.1.135). Catalysed by GDP-6-deoxy-D-talose 4-dehydrogenase: FCL38_17350. Alternatively: GDP-6-deoxy-D-talose + NADP+ <=> GDP-4-dehydro-6-deoxy-D-mannose + NADPH + H+ (R03398, EC 1.1.1.135). Catalysed by GDP-6-deoxy-D-talose 4-dehydrogenase: FCL38_17350.

ADP-LDmanHep biosynthesis, sedoheptulose-7P => ADP-LDmanHep (module M00064, partly present):
Step 1: Sedoheptulose 7-phosphate <=> D-glycero-beta-D-manno-Heptose 7-phosphate (R05645, EC 5.3.1.28). Catalysed by D-sedoheptulose 7-phosphate isomerase: FCL38_20200.
Step 2: D-glycero-beta-D-manno-Heptose 7-phosphate => D-glycero-beta-D-manno-Heptose 1,7-bisphosphate. ATP + D-glycero-beta-D-manno-Heptose 7-phosphate <=> ADP + D-glycero-beta-D-manno-Heptose 1,7-bisphosphate (R05646, EC 2.7.1.167). Catalysed by D-glycero-beta-D-manno-heptose-7-phosphate kinase: rfaE1 (FCL38_27715).
Step 3: D-glycero-beta-D-manno-Heptose 1,7-bisphosphate => D-glycero-beta-D-manno-Heptose 1-phosphate. D-glycero-beta-D-manno-Heptose 1,7-bisphosphate + H2O <=> D-glycero-beta-D-manno-Heptose 1-phosphate + Orthophosphate (R05647, EC 3.1.3.82). Catalysed by D-glycero-D-manno-heptose 1,7-bisphosphate phosphatase: gmhB (FCL38_16170).
Step 4: D-glycero-beta-D-manno-Heptose 1-phosphate => ADP-D-glycero-beta-D-manno-heptose. ATP + D-glycero-beta-D-manno-Heptose 1-phosphate <=> Diphosphate + ADP-D-glycero-beta-D-manno-heptose (R05644, EC 2.7.7.70). Catalysed by D-glycero-beta-D-manno-heptose 1-phosphate adenylyltransferase: rfaE2 (FCL38_25280).
Step 5: ADP-D-glycero-beta-D-manno-heptose => ADP-L-glycero-beta-D-manno-heptose. Reaction R05176. No gene is listed for this step.

GDP-DDmanHep biosynthesis, sedoheptulose-7P => GDP-DDmanHep (module M01028, partly present):
Step 1: Sedoheptulose 7-phosphate <=> D-glycero-alpha-D-manno-Heptose 7-phosphate (R09769, EC 5.3.1.28). Catalysed by D-sedoheptulose 7-phosphate isomerase: FCL38_20200.
Step 2: D-glycero-alpha-D-manno-Heptose 7-phosphate => D-glycero-alpha-D-manno-Heptose 1,7-bisphosphate. Reaction R09770. No gene is listed for this step.
Step 3: D-glycero-alpha-D-manno-Heptose 1,7-bisphosphate => D-glycero-alpha-D-manno-Heptose 1-phosphate. D-glycero-alpha-D-manno-Heptose 1,7-bisphosphate + H2O <=> D-glycero-alpha-D-manno-Heptose 1-phosphate + Orthophosphate (R09771, EC 3.1.3.83). Catalysed by D-glycero-D-manno-heptose 1,7-bisphosphate phosphatase: gmhB.
Step 4: D-glycero-alpha-D-manno-Heptose 1-phosphate => GDP-D-glycero-alpha-D-manno-heptose. Reaction R09772. No gene is listed for this step.

Further reactions:
CDP-4-dehydro-6-deoxy-D-glucose => CDP-4-dehydro-3,6-dideoxy-D-glucose. CDP-4-dehydro-3,6-dideoxy-D-glucose + NAD+ + H2O <=> CDP-4-dehydro-6-deoxy-D-glucose + NADH + H+ (R03391, EC 1.17.1.1). Catalysed by CDP-4-dehydro-6-deoxyglucose reductase, E3: FCL38_27205.
CDP-4-dehydro-6-deoxy-D-glucose => CDP-4-dehydro-3,6-dideoxy-D-glucose. CDP-4-dehydro-3,6-dideoxy-D-glucose + NADP+ + H2O <=> CDP-4-dehydro-6-deoxy-D-glucose + NADPH + H+ (R03392, EC 1.17.1.1). Catalysed by CDP-4-dehydro-6-deoxyglucose reductase, E3: FCL38_27205.
dTDP-4-oxo-6-deoxy-D-glucose => dTDP-4-amino-4,6-dideoxy-D-galactose. dTDP-4-amino-4,6-dideoxy-D-galactose + 2-Oxoglutarate <=> dTDP-4-oxo-6-deoxy-D-glucose + L-Glutamate (R04438, EC 2.6.1.59). Catalysed by dTDP-4-amino-4,6-dideoxygalactose transaminase: rffA (FCL38_15615).
D-Mannose 1-phosphate <=> GDP-mannose. GTP + D-Mannose 1-phosphate <=> Diphosphate + GDP-mannose (R00885, EC 2.7.7.13). Catalysed by mannose-1-phosphate guanylyltransferase: FCL38_28215; mannose-1-phosphate guanylyltransferase / mannose-6-phosphate isomerase: FCL38_28220.
D-Glucose 1-phosphate <=> UDP-glucose. UTP + D-Glucose 1-phosphate <=> Diphosphate + UDP-glucose (R00289, EC 2.7.7.9). Catalysed by UTP--glucose-1-phosphate uridylyltransferase: galU (FCL38_08835).
N-Acetyl-alpha-D-glucosamine 1-phosphate => UDP-N-acetyl-alpha-D-glucosamine. UTP + N-Acetyl-alpha-D-glucosamine 1-phosphate <=> Diphosphate + UDP-N-acetyl-alpha-D-glucosamine (R00416, EC 2.7.7.23). Catalysed by bifunctional UDP-N-acetylglucosamine pyrophosphorylase / glucosamine-1-phosphate N-acetyltransferase: glmU (FCL38_20870).

Modules complete in this genome:
CMP-KDO biosynthesis, ribulose-5P => CMP-KDO (M00063)
dTDP-L-Rha biosynthesis, Glc-1P => dTDP-L-Rha (M00793)
UDP-GalNAcA biosynthesis, UDP-GlcNAc => UDP-GalNAcA (M01036)
GDP-6-deoxy-Tal biosynthesis, GDP-Man => GDP-6-deoxy-Tal (M01019)
